Polypeptide chain elongation in Kocuria marina subsp. indica

Class: Protein biosynthesis. Proteins placed by automatic annotation (unreviewed entries).

Other members. Genes: efp (SAMN06296028_101230, A0A1X7C4S0)
